Biosynthesis of various plant secondary metabolites - Sphingomonas sanxanigenens
KEGG pathway ssan00999
Organism: Sphingomonas sanxanigenens (Prokaryotes > Bacteria > Alphaproteobacteria > Sphingomonas)
Projected from a reference pathway through KEGG orthologs, so not all of it need apply to this organism.
Class: Metabolism > Biosynthesis of other secondary metabolites

Reactions
L-Methionine => S-Adenosyl-L-methionine. Orthophosphate + Diphosphate + S-Adenosyl-L-methionine <=> ATP + L-Methionine + H2O (R00177, EC 2.5.1.6). Catalysed by S-adenosylmethionine synthetase: NX02_28200.
cis-beta-D-Glucosyl-2-hydroxycinnamate => cis-2-Hydroxycinnamate. cis-beta-D-Glucosyl-2-hydroxycinnamate + H2O <=> cis-2-Hydroxycinnamate + D-Glucose (R04998, EC 3.2.1.21). Catalysed by beta-glucosidase: NX02_01225, NX02_01230, NX02_06245, NX02_17245, NX02_18250, NX02_26545, NX02_28705; beta-glucosidase: NX02_18045.
3-Dehydroshikimate => 3,5-Dehydroshikimate. 3-Dehydroshikimate + NADP+ <=> 3,5-Dehydroshikimate + NADPH + H+ (R12885, EC 1.1.1.25). Catalysed by shikimate dehydrogenase: NX02_17680, NX02_25435.
